Organism: Bathymodiolus thermophilus thioautotrophic gill symbiont. Proteins placed by automatic annotation (unreviewed entries).

Sub-pathway: 1-deoxy-D-xylulose 5-phosphate from D-glyceraldehyde 3-phosphate and pyruvate
Step 1 of 1: 1-deoxy-D-xylulose-5-phosphate synthase (EC 2.2.1.7). Genes: dxs (THERMOS_786, A0A8H8XE71)
  D-glyceraldehyde 3-phosphate + pyruvate + H(+) = 1-deoxy-D-xylulose 5-phosphate + CO2 [RHEA:12605]

Pathway: 1-deoxy-D-xylulose 5-phosphate biosynthesis (metabolic intermediate biosynthesis) in Bathymodiolus thermophilus thioautotrophic gill symbiont.
